# Fructose and mannose metabolism - Mycoplasmopsis verecunda
KEGG pathway mver00051
Organism: Mycoplasmopsis verecunda (Prokaryotes > Bacteria > Mycoplasmatota > Mycoplasmopsis)
Genes are placed on KEGG's reference pathway by orthology. The organism may not use every step.
Class: Metabolism > Carbohydrate metabolism

Reactions
  D-Fructose 1,6-bisphosphate <=> D-Glyceraldehyde 3-phosphate. D-Fructose 1,6-bisphosphate <=> Glycerone phosphate + D-Glyceraldehyde 3-phosphate (R01068, EC 4.1.2.13). Catalysed by fructose-bisphosphate aldolase, class II: fba (SAM46_02955).
  D-Glyceraldehyde 3-phosphate <=> Glycerone phosphate (R01015, EC 5.3.1.1). Catalysed by triosephosphate isomerase (TIM): tpiA (SAM46_01305).
  D-Fructose 1-phosphate <=> Glycerone phosphate + D-Glyceraldehyde (R02568, EC 4.1.2.13). Catalysed by fructose-bisphosphate aldolase, class II: fba.
  D-Allose 6-phosphate <=> D-Allulose 6-phosphate (R09030, EC 5.3.1.6). Catalysed by ribose 5-phosphate isomerase B: SAM46_02765.
